Transport of small molecules

Organism: Bos taurus
Source: Reactome R-BTA-382551; GO: transport (GO:0006810)

Inferred computationally, by protein orthology, from the curated human pathway; names of forms and residue numbers follow that pathway's proteins.

Contains the pathways:
- Miscellaneous transport and binding events
- Iron uptake and transport
- Mitochondrial calcium ion transport
- SLC-mediated transmembrane transport
- Ion channel transport
- Aquaporin-mediated transport
- Lipoprotein metabolism
- Intracellular oxygen transport
- Glycosphingolipid transport
- O2/CO2 exchange in erythrocytes
- ABC-family protein mediated transport

Members (sub-pathways included) (638): A0A3Q1LJ84, A0A3Q1LQ26, A0A3Q1LST7, A0A3Q1LUW1, A0A3Q1LYX5, A0A3Q1LZ62, A0A3Q1LZ85, A0A3Q1M066, A0A3Q1M0P0, A0A3Q1M1X5, A0A3Q1M4W9, A0A3Q1M833, A0A3Q1M988, A0A3Q1M9U0, A0A3Q1MAF6, A0A3Q1MCG6, A0A3Q1MG98, A0A3Q1MGH8, A0A3Q1MJB8, A0A3Q1MPH1, A0A3Q1MPP4, A0A3Q1MR28, A0A3Q1MUD4, A0A3Q1N598, A0A3Q1NBC9, A0A3Q1NLB0, A0A3S5ZP41, A0A3S5ZPL9, A0A452DI38, A0A452DJI9, ABCA1, ABCA12, ABCA3, ABCA4, ABCB1, ABCB4, ABCB5, ABCB6, ABCB7, ABCB8, ABCB9, ABCC1, ABCC10, ABCC11, ABCC2, ABCC3, ABCC5, ABCC9, ABCD1, ABCD2, ABCD3, ABCF1, ABCG2, ABCG4, ABCG5, ABCG8, ACO1, ADD2, ADD3, ADRM1, AFG3L2, AHCYL2, ALB, AMN, ANGPTL3, ANGPTL4, ANGPTL8, ANKH, ANO10, ANO2, ANO3, ANO4, ANO5, ANO6, ANO8, ANO9, AP2A1, AP2A2, AP2B1, AP2M1, AP2S1, APOA1, APOA2, APOA4, APOA5, APOB, APOC2, APOC3, APOD, APOE, AQP1, AQP10, AQP11, AQP12, AQP2, AQP3, AQP4, AQP5, AQP7, AQP8, AQP9, ARF1, ARL2, ARL2BP, ASIC1, ASIC2, ASIC4, ASIC5, ASPH, ATP10A, ATP10B, ATP10D, ATP11A, ATP11B, ATP11C, ATP12A, ATP13A1, ATP13A2, ATP13A4, ATP13A5, ATP1A1, ATP1A2, ATP1A3, ATP1B1, ATP1B2, ATP1B3, ATP2A1, ATP2A3, ATP2B1, ATP2B2, ATP2B3, ATP2B4, ATP2C1, ATP2C2, ATP4A, ATP4B, ATP6AP1, ATP6V0A1, ATP6V0A2, ATP6V0A4, ATP6V0B, ATP6V0C, ATP6V0D1, ATP6V0D2, ATP6V0E1, ATP6V1A, ATP6V1B1, ATP6V1B2, ATP6V1C1, ATP6V1C2, ATP6V1E1, ATP6V1E2, ATP6V1F, ATP6V1G1, ATP6V1G2, ATP6V1G3, ATP6V1H, ATP8A2, ATP8B1, ATP8B2, ATP8B3, ATP8B4, ATP9A, ATP9B, AVP, AVPR2, AZGP1, BEST1, BEST2, BEST3, BEST4, BMP1, CA1, CA2, CA4, CAMK2B, CAMK2D, CAND1, CES3, CFTR, CLCA1, CLCA4, CLCN1, CLCN2, CLCN4, CLCN5, CLCN6, CLCN7, CLCNK, CLIC2, CLN3, CLTA, CLTC, CP, CPTP, CTNS, CUBN, CUL1, CYB5R1, CYB5R4, CYB5R5, CYBRD1, CYGB, DERL1, DERL2, DERL3, DMTN, E1B8N5, E1B9L7, E1BDA6, E1BEP9, E1BHK2, E1BKP0, E1BPU5, EIF2S1, EIF2S2, EIF2S3, EMB, ERLEC1, ERLIN1, ERLIN2, ESYT1, ESYT2, ESYT3, F1MDL6, F1MHK2, F1MIA9, F1MTE6, F1MYV0, F1N310, F1N5M4, F1N798, F6QPG2, FBXL5, FKBP1B, FLVCR1, FTH1, FTL, FTMT, FURIN, FXYD1, FXYD4, FXYD6, FXYD7, GLTP, GNB1, GNB2, GNB3, GNB4, GNB5, GNG10, GNG11, GNG12, GNG13, GNG2, GNG3, GNG4, GNG5, GNG7, GNG8, GNGT1, GNGT2, HBA, HBB, HEPH, HFE, HMOX1, HMOX2, IREB2, KCNJ11, LCAT, LCN12, LCN2, LCN9, LDLR, LDLRAP1, LIPC, LIPG, LMF1, LMF2, LOC515333, LOC519202, LOC538810, LPL, LRRC8A, LRRC8B, LRRC8C, LRRC8D, LRRC8E, LRRK1, MAGT1, MAIP1, MB, MCOLN1, MCOLN2, MCOLN3, MCUB, MICU1, MICU2, MICU3, MIP, MRS2, MTTP, MYLIP, MYO5B, NALCN, NCEH1, NEDD8, NEK4, NGB, NIPA1, NIPA2, NIPAL1, NIPAL2, NIPAL3, NIPAL4, NPC1, NPC2, NR1H2, NR1H3, OS9, OSTM1, P4HB, PARL, PCSK5, PCSK6, PDZD11, PEX19, PEX3, PHB1, PHB2, PIP, PLEKHA8, PLN, PLTP, PMPCA, PMPCB, PRKACA, PRKAR1A, PRKAR1B, PRKAR2A, PRKAR2B, PSMA1, PSMA2, PSMA3, PSMA4, PSMA5, PSMA6, PSMA7, PSMB1, PSMB2, PSMB3, PSMB4, PSMB5, PSMB6, PSMB7, PSMC1, PSMC2, PSMC3, PSMC4, PSMC5, PSMC6, PSMD1, PSMD11, PSMD12, PSMD13, PSMD14, PSMD2, PSMD3, PSMD6, PSMD7, PSMD8, RAB11A, RAB11FIP2, RHAG, RHBG, RHCG, RNF185, RNF5, RPS27A, RYR1, RYR2, SAR1B, SCARB1, SCNN1A, SCNN1B, SCNN1D, SCNN1G, SEL1L, SGK2, SGK3, SKP1, SLC11A1, SLC11A2, SLC12A1, SLC12A2, SLC12A3, SLC12A4, SLC12A6, SLC12A7, SLC13A2, SLC13A3, SLC13A4, SLC13A5, SLC14A1, SLC14A2, SLC15A1, SLC15A3, SLC15A4, SLC16A10, SLC16A2, SLC16A7, SLC17A1, SLC17A3, SLC17A5, SLC17A6, SLC17A7, SLC17A8, SLC1A1, SLC1A2, SLC1A3, SLC1A4, SLC1A5, SLC1A6, SLC1A7, SLC20A1, SLC20A2, SLC22A1, SLC22A11, SLC22A12, SLC22A15, SLC22A16, SLC22A17, SLC22A2, SLC22A3, SLC22A4, SLC22A5, SLC22A6, SLC22A7, SLC22A8, SLC24A1, SLC24A2, SLC24A3, SLC24A4, SLC24A5, SLC25A1, SLC25A10, SLC25A11, SLC25A22, SLC25A26, SLC25A29, SLC25A4, SLC25A5, SLC25A6, SLC26A1, SLC26A11, SLC26A2, SLC26A3, SLC26A4, SLC26A6, SLC26A7, SLC26A9, SLC27A1, SLC27A4, SLC27A6, SLC28A1, SLC28A2, SLC28A3, SLC29A1, SLC29A2, SLC29A3, SLC29A4, SLC2A1, SLC2A10, SLC2A11, SLC2A12, SLC2A13, SLC2A2, SLC2A3, SLC2A4, SLC2A6, SLC2A8, SLC2A9, SLC30A1, SLC30A10, SLC30A5, SLC30A8, SLC32A1, SLC33A1, SLC34A1, SLC34A3, SLC35A1, SLC35A2, SLC35A3, SLC35B2, SLC35B3, SLC35B4, SLC35C1, SLC35D1, SLC35D2, SLC36A2, SLC36A4, SLC38A1, SLC38A2, SLC38A3, SLC38A4, SLC38A5, SLC39A1, SLC39A14, SLC39A2, SLC39A3, SLC39A4, SLC39A6, SLC39A7, SLC39A8, SLC3A1, SLC3A2, SLC40A1, SLC41A1, SLC41A2, SLC43A1, SLC43A2, SLC44A2, SLC44A3, SLC44A4, SLC45A3, SLC46A1, SLC47A2, SLC4A10, SLC4A2, SLC4A3, SLC4A4, SLC4A5, SLC4A7, SLC4A8, SLC4A9, SLC5A1, SLC5A10, SLC5A11, SLC5A12, SLC5A2, SLC5A4, SLC5A5, SLC5A6, SLC5A7, SLC5A8, SLC5A9, SLC60A2, SLC66A1, SLC67A1, SLC6A1, SLC6A11, SLC6A13, SLC6A14, SLC6A15, SLC6A19, SLC6A2, SLC6A20, SLC6A3, SLC6A4, SLC6A5, SLC6A6, SLC6A7, SLC7A1, SLC7A10, SLC7A11, SLC7A3, SLC7A5, SLC7A6, SLC7A7, SLC7A8, SLC7A9, SLC8A1, SLC8A2, SLC8B1, SLC9A2, SLC9A3, SLC9A4, SLC9A5, SLC9A7, SLC9A8, SLC9B1, SLC9B2, SLCO1A2, SLCO1C1, SLCO2A1, SLCO2B1, SLCO3A1, SLCO4A1, SLCO4C1, SMDT1, SOAT1, SOAT2, SPG7, SRI, STEAP3, STEAP4, STOM, STOML2, STOML3, TCIRG1, TF, TFR2, TFRC, TPCN1, TPCN2, TRPA1, TRPC1, TRPC3, TRPC4, TRPC4AP, TRPC6, TRPC7, TRPM2, TRPM4, TRPM5, TRPM7, TRPM8, TRPV1, TRPV2, TRPV3, TRPV4, TRPV5, TRPV6, TSC22D3, TTYH1, TTYH2, TTYH3, TUSC3, UBA52, UBB, UBC, UNC79, UNC80, VCP, WWP1, YME1L1, ZDHHC8